Phosphatidylglycerol biosynthesis in Colletotrichum plurivorum

Class: Phospholipid metabolism. Proteins placed by automatic annotation (unreviewed entries).

Sub-pathway: phosphatidylglycerol from CDP-diacylglycerol
Step 1 of 2: CDP-diacylglycerol--glycerol-3-phosphate 1-phosphatidyltransferase (EC 2.7.8.5). Genes: CPLU01_00441 (A0A8H6U5U1)
  a CDP-1,2-diacyl-sn-glycerol + sn-glycerol 3-phosphate = a 1,2-diacyl-sn-glycero-3-phospho-(1'-sn-glycero-3'-phosphate) + CMP + H(+) [RHEA:12593]
